Pathway: Pinene, camphor and geraniol degradation - Bacillus shivajii
KEGG pathway bshi00907
Organism: Bacillus shivajii (Prokaryotes > Bacteria > Bacilli > Bacillus)
The steps and any description are KEGG's general ones. This genome's genes are matched to them by orthology.
Only part of this genome's gene assignments is listed here.
Class: Metabolism > Metabolism of terpenoids and polyketides

Reactions:
- 3-Hydroxy-3-(4-methylpent-3-en-1-yl)glutaryl-CoA => 7-Methyl-3-oxo-6-octenoyl-CoA. 3-Hydroxy-3-(4-methylpent-3-en-1-yl)glutaryl-CoA <=> 7-Methyl-3-oxo-6-octenoyl-CoA + Acetate (R08090, EC 4.1.3.4). Catalysed by hydroxymethylglutaryl-CoA lyase: LGQ02_05840.
- 7-Methyl-3-oxo-6-octenoyl-CoA => 5-Methylhex-4-enoyl-CoA. 7-Methyl-3-oxo-6-octenoyl-CoA + CoA <=> 5-Methylhex-4-enoyl-CoA + Acetyl-CoA (R08091, EC 2.3.1.16). Catalysed by acetyl-CoA acyltransferase: LGQ02_17445, LGQ02_20440.
- 5-Methyl-3-oxo-4-hexenoyl-CoA => 3-Methylcrotonyl-CoA. 5-Methyl-3-oxo-4-hexenoyl-CoA + CoA <=> 3-Methylcrotonyl-CoA + Acetyl-CoA (R08095, EC 2.3.1.16). Catalysed by acetyl-CoA acyltransferase: LGQ02_17445, LGQ02_20440.
